A KEGG organism pathway
Organism: Immundisolibacter cernigliae (Prokaryotes > Bacteria > other Gammaproteobacteria > Immundisolibacter)
Genes are placed on KEGG's reference pathway by orthology. The organism may not use every step.

[Reaction sequence 1 (genes listed for only part of it)]
(1) UDP-N-acetyl-alpha-D-glucosamine => UDP-3-O-(3-hydroxytetradecanoyl)-N-acetylglucosamine. (3R)-3-Hydroxytetradecanoyl-[acyl-carrier protein] + UDP-N-acetyl-alpha-D-glucosamine <=> Acyl-carrier protein + UDP-3-O-(3-hydroxytetradecanoyl)-N-acetylglucosamine (R04567, EC 2.3.1.129). Catalysed by UDP-N-acetylglucosamine acyltransferase: PG2T_13845.
(2) UDP-3-O-(3-hydroxytetradecanoyl)-N-acetylglucosamine => UDP-3-O-(3-hydroxytetradecanoyl)-D-glucosamine. UDP-3-O-(3-hydroxytetradecanoyl)-N-acetylglucosamine + H2O <=> UDP-3-O-(3-hydroxytetradecanoyl)-D-glucosamine + Acetate (R04587, EC 3.5.1.108). Catalysed by UDP-3-O-[3-hydroxymyristoyl] N-acetylglucosamine deacetylase: PG2T_08725.
(3) UDP-3-O-(3-hydroxytetradecanoyl)-D-glucosamine => UDP-2,3-bis(3-hydroxytetradecanoyl)glucosamine. UDP-3-O-(3-hydroxytetradecanoyl)-D-glucosamine + (3R)-3-Hydroxytetradecanoyl-[acyl-carrier protein] <=> UDP-2,3-bis(3-hydroxytetradecanoyl)glucosamine + Acyl-carrier protein (R04550, EC 2.3.1.191). Catalysed by UDP-3-O-[3-hydroxymyristoyl] glucosamine N-acyltransferase: PG2T_13855.
(4) UDP-2,3-bis(3-hydroxytetradecanoyl)glucosamine => Lipid X. UDP-2,3-bis(3-hydroxytetradecanoyl)glucosamine + H2O <=> UMP + Lipid X (R04549, EC 3.6.1.54). Catalysed by UDP-2,3-diacylglucosamine hydrolase: PG2T_08165.
(5) UDP-2,3-bis(3-hydroxytetradecanoyl)glucosamine + Lipid X => Lipid A disaccharide. UDP-2,3-bis(3-hydroxytetradecanoyl)glucosamine + Lipid X <=> UDP + Lipid A disaccharide (R04606, EC 2.4.1.182). Catalysed by lipid-A-disaccharide synthase: PG2T_13840.
(6) Lipid A disaccharide => 2,3,2'3'-Tetrakis(3-hydroxytetradecanoyl)-D-glucosaminyl-1,6-beta-D-glucosamine 1,4'-bisphosphate. ATP + Lipid A disaccharide <=> ADP + 2,3,2'3'-Tetrakis(3-hydroxytetradecanoyl)-D-glucosaminyl-1,6-beta-D-glucosamine 1,4'-bisphosphate (R04657, EC 2.7.1.130). Catalysed by tetraacyldisaccharide 4'-kinase: PG2T_04580.
(7) 2,3,2'3'-Tetrakis(3-hydroxytetradecanoyl)-D-glucosaminyl-1,6-beta-D-glucosamine 1,4'-bisphosphate => 3-Deoxy-D-manno-octulosonyl-lipid IV(A). 2,3,2'3'-Tetrakis(3-hydroxytetradecanoyl)-D-glucosaminyl-1,6-beta-D-glucosamine 1,4'-bisphosphate + CMP-3-deoxy-D-manno-octulosonate <=> 3-Deoxy-D-manno-octulosonyl-lipid IV(A) + CMP (R04658, EC 2.4.99.12). Catalysed by 3-deoxy-D-manno-octulosonic-acid transferase: PG2T_12780.
(8) 3-Deoxy-D-manno-octulosonyl-lipid IV(A) => KDO2-lipid IVA. 3-Deoxy-D-manno-octulosonyl-lipid IV(A) + CMP-3-deoxy-D-manno-octulosonate <=> KDO2-lipid IVA + CMP (R05074, EC 2.4.99.13). Catalysed by 3-deoxy-D-manno-octulosonic-acid transferase: PG2T_12780.
(9) KDO2-lipid IVA => Lauroyl-KDO2-lipid IV(A). Dodecanoyl-[acyl-carrier protein] + KDO2-lipid IVA <=> Lauroyl-KDO2-lipid IV(A) + Acyl-carrier protein (R05146, EC 2.3.1.241). Catalysed by Kdo2-lipid IVA lauroyltransferase/acyltransferase: PG2T_09505.
(10) Lauroyl-KDO2-lipid IV(A) => KDO2-lipid A. Reaction R05075. No gene is listed for this step.

[Further reactions]
* Lipid IVB => Deacyl-lipid IVB. Lipid IVB + H2O <=> Deacyl-lipid IVB + (R)-3-Hydroxymyristic acid (R12198, EC 3.1.1.-). Catalysed by lipid A 3-O-deacylase: PG2T_12700.
* 2,3,2'3'-Tetrakis(3-hydroxytetradecanoyl)-D-glucosaminyl-1,6-beta-D-glucosamine 1,4'-bisphosphate => Deacyl-lipid IVA. 2,3,2'3'-Tetrakis(3-hydroxytetradecanoyl)-D-glucosaminyl-1,6-beta-D-glucosamine 1,4'-bisphosphate + H2O <=> Deacyl-lipid IVA + (R)-3-Hydroxymyristic acid (R12199, EC 3.1.1.-). Catalysed by lipid A 3-O-deacylase: PG2T_12700.
* Octadecanoyl-[acyl-carrier protein] + H. pylori KDO2-lipid IVA <=> Stearoyl-KDO2-lipid IVA + Acyl-carrier protein (R12193, EC 2.3.1.-). Catalysed by Kdo2-lipid IVA lauroyltransferase/acyltransferase: PG2T_09505.
* 3-Deoxy-D-manno-octulosonyl-lipid IV(A) + CMP-3-deoxy-D-manno-octulosonate <=> Di[3-deoxy-D-manno-octulosonyl]-lipid IV(A) + CMP (R06285, EC 2.4.99.13). Catalysed by 3-deoxy-D-manno-octulosonic-acid transferase: PG2T_12780.

[Other genes on the map]
* PG2T_04095: hypothetical protein [K02841; EC 2.4.99.23]
* PG2T_13370: hypothetical protein [K02841; EC 2.4.99.23]
* PG2T_13365: lipopolysaccharide heptosyltransferase II [K02843; EC 2.4.99.24]
* PG2T_13380: hypothetical protein [K02848; EC 2.7.1.235]
* PG2T_13375: glucosyltransferase I RfaG [K02844; EC 2.4.1.-]

The pathway described above: Lipopolysaccharide biosynthesis - Immundisolibacter cernigliae
KEGG pathway gbi00540
Class: Metabolism > Glycan biosynthesis and metabolism
